A KEGG organism pathway
Organism: Carettochelys insculpta (pitted-shelled turtle) (Eukaryotes > Animals > Reptiles > Testudines)
Genes are placed on KEGG's reference pathway by orthology. The organism may not use every step.
Only part of this genome's gene assignments is listed here.

Reaction sequence 1
(1) Uracil <=> 5,6-Dihydrouracil. 5,6-Dihydrouracil + NADP+ <=> Uracil + NADPH + H+ (R00978, EC 1.3.1.2). Catalysed by dihydropyrimidine dehydrogenase (NADP+): DPYD (142017773).
(2) 5,6-Dihydrouracil => 3-Ureidopropionate. 5,6-Dihydrouracil + H2O <=> 3-Ureidopropionate (R02269, EC 3.5.2.2). Catalysed by dihydropyrimidinase: DPYS (142008471).
(3) 3-Ureidopropionate => beta-Alanine. 3-Ureidopropionate + H2O <=> beta-Alanine + CO2 + Ammonia (R00905, EC 3.5.1.6). Catalysed by beta-ureidopropionase: UPB1 (142022562).
(4) New starting compound: Thymine => (R)-5,6-Dihydrothymine. (R)-5,6-Dihydrothymine + NADP+ <=> Thymine + NADPH + H+ (R01415, EC 1.3.1.2). Catalysed by dihydropyrimidine dehydrogenase (NADP+): DPYD.
(5) (R)-5,6-Dihydrothymine => (R)-3-Ureidoisobutyrate. (R)-5,6-Dihydrothymine + H2O <=> (R)-3-Ureidoisobutyrate (R03055, EC 3.5.2.2). Catalysed by dihydropyrimidinase: DPYS.
(6) (R)-3-Ureidoisobutyrate => (R)-3-Amino-2-methylpropanoate. (R)-3-Ureidoisobutyrate + H2O <=> (R)-3-Amino-2-methylpropanoate + CO2 + Ammonia (R04666, EC 3.5.1.6). Catalysed by beta-ureidopropionase: UPB1.

Further reactions
* (R)-4'-Phosphopantothenoyl-L-cysteine => Pantetheine 4'-phosphate. (R)-4'-Phosphopantothenoyl-L-cysteine <=> Pantetheine 4'-phosphate + CO2 (R03269, EC 4.1.1.36). Catalysed by phosphopantothenoylcysteine decarboxylase: PPCDC (142019929).
* Pantetheine 4'-phosphate <=> Dephospho-CoA. ATP + Pantetheine 4'-phosphate <=> Diphosphate + Dephospho-CoA (R03035, EC 2.7.7.3). Catalysed by phosphopantetheine adenylyltransferase / dephospho-CoA kinase: COASY (142002766).
* L-Valine <=> 3-Methyl-2-oxobutanoic acid. L-Valine + 2-Oxoglutarate <=> 3-Methyl-2-oxobutanoic acid + L-Glutamate (R01214, EC 2.6.1.42). Catalysed by branched-chain amino acid aminotransferase: BCAT1 (142018776), BCAT2 (142024247).
* L-Aspartate => beta-Alanine. L-Aspartate <=> beta-Alanine + CO2 (R00489, EC 4.1.1.11). Catalysed by sulfinoalanine decarboxylase / aspartate 1-decarboxylase: CSAD (142002969), GADL1 (142008813).
* Pantothenate => D-4'-Phosphopantothenate. ATP + Pantothenate <=> ADP + D-4'-Phosphopantothenate (R03018, EC 2.7.1.33). Catalysed by type II pantothenate kinase: PANK2 (142012318), PANK1 (142016136), PANK3 (142021126).
* Dephospho-CoA => CoA. ATP + Dephospho-CoA <=> ADP + CoA (R00130, EC 2.7.1.24). Catalysed by phosphopantetheine adenylyltransferase / dephospho-CoA kinase: COASY.
* 3-Aminopropanal => beta-Alanine. 3-Aminopropanal + NAD+ + H2O <=> beta-Alanine + NADH + H+ (R00904, EC 1.2.1.3). Catalysed by aldehyde dehydrogenase (NAD+): ALDH2 (142022438), 142023023, ALDH16A1 (142025310).
* Pantetheine 4'-phosphate <=> Dephospho-CoA. Dephospho-CoA + H2O <=> Pantetheine 4'-phosphate + AMP (R03036, EC 3.6.1.9). Catalysed by ectonucleotide pyrophosphatase/phosphodiesterase family member 1/3: ENPP1 (142011315), ENPP3 (142011316).
* CoA + Apo-[acyl-carrier protein] => Acyl-carrier protein + Adenosine 3',5'-bisphosphate. CoA + Apo-[acyl-carrier protein] <=> Adenosine 3',5'-bisphosphate + Acyl-carrier protein (R01625, EC 2.7.8.-). Catalysed by 4'-phosphopantetheinyl transferase: AASDHPPT (142004288).
* Pantetheine => Pantetheine 4'-phosphate. ATP + Pantetheine <=> ADP + Pantetheine 4'-phosphate (R02971, EC 2.7.1.33). Catalysed by type II pantothenate kinase: PANK2, PANK1, PANK3.
* Pantetheine => Pantothenate. Pantetheine + H2O <=> Pantothenate + Cysteamine (R02973, EC 3.5.1.92). Catalysed by pantetheine hydrolase: 142010416, 142011310.
* N-((R)-Pantothenoyl)-L-cysteine => (R)-4'-Phosphopantothenoyl-L-cysteine. ATP + N-((R)-Pantothenoyl)-L-cysteine <=> ADP + (R)-4'-Phosphopantothenoyl-L-cysteine (R04391, EC 2.7.1.33). Catalysed by type II pantothenate kinase: PANK2, PANK1, PANK3.

The pathway described above: Pantothenate and CoA biosynthesis - Carettochelys insculpta (pitted-shelled turtle)
KEGG pathway ciz00770
Class: Metabolism > Metabolism of cofactors and vitamins

Modules complete in this genome
* Pyrimidine degradation, uracil => beta-alanine, thymine => 3-aminoisobutanoate (M00046)
